Protein glycosylation in Cryobacterium serini

Class: Protein modification. Proteins placed by automatic annotation (unreviewed entries).

Other members. Genes: E3T51_02910 (A0A4R9BTN4)
